RNA processing > organelle machinery > pre-mRNA splicing > plastidial RNA splicing > group-II intron splicing > basal splicing factor (RH3)
Setaria viridis, MapMan bin assignment (PLAZA 5.0)

Identifier: 16.11.4.1.1.5
Parent bin: RNA processing > organelle machinery > pre-mRNA splicing > plastidial RNA splicing > group-II intron splicing

Genes assigned to this bin (1):
- LOC117837780 (DEAD-box ATP-dependent RNA helicase 3B, chloroplastic)
